OB08G26810 targets
Oryza brachyantha, PlantRegMap

Method: promoter scan with the factor's binding motif, no further support

Genes with the motif in their promoter (232):
EPlOBRG00000000008, EPlOBRG00000000545, EPlOBRG00000000655, EPlOBRG00000000879, EPlOBRG00000000977, EPlOBRG00000001186, EPlOBRG00000001216, EPlOBRG00000001828, EPlOBRG00000001928, EPlOBRG00000001929, OB0046G10050, OB0063G10010, OB0069G10010, OB0118G10010, OB0141G10030, OB0177G10010, OB0192G10060, OB01G10150, OB01G10260, OB01G16230, OB01G19620, OB01G21600, OB01G21990, OB01G22740, OB01G23510,
OB01G25680, OB01G26240, OB01G27860, OB01G28320, OB01G30220, OB01G31820, OB01G31870, OB01G32230, OB01G34400, OB01G35300, OB01G39210, OB01G39920, OB01G39990, OB01G40930, OB01G41900, OB01G48970, OB01G51060, OB01G51580, OB01G53880, OB0235G10020, OB02G10080, OB02G14090, OB02G19770, OB02G21920, OB02G22420,
OB02G22550, OB02G22610, OB02G22760, OB02G23710, OB02G24370, OB02G26790, OB02G28080, OB02G30670, OB02G34420, OB02G34430, OB02G37950, OB02G40780, OB02G41620, OB02G41890, OB02G44440, OB0345G10010, OB03G11380, OB03G14230, OB03G16620, OB03G18010, OB03G19020, OB03G20730, OB03G20890, OB03G22670, OB03G23740,
OB03G27940, OB03G32170, OB03G42240, OB03G48000, OB03G48490, OB04G10150, OB04G10240, OB04G10930, OB04G11060, OB04G13220, OB04G13700, OB04G15840, OB04G16910, OB04G21470, OB04G21780, OB04G22860, OB04G24450, OB04G24460, OB04G25020, OB04G25100, OB04G25930, OB04G27050, OB04G28740, OB04G30730, OB04G33350,
OB04G33390, OB04G33400, OB04G37130, OB04G37860, OB05G10030, OB05G10170, OB05G10250, OB05G10370, OB05G11010, OB05G13010, OB05G13020, OB05G15420, OB05G17270, OB05G17320, OB05G18010, OB05G18240, OB05G20070, OB05G20100, OB05G21340, OB05G25360, OB05G26480, OB05G27280, OB05G31950, OB06G11530, OB06G17130,
OB06G17560, OB06G18110, OB06G18400, OB06G18420, OB06G21190, OB06G22400, OB06G22630, OB06G22770, OB06G23130, OB06G23950, OB06G24430, OB06G27180, OB06G28280, OB06G28540, OB06G30450, OB06G33880, OB06G34330, OB06G35220, OB06G35500, OB07G11030, OB07G11410, OB07G11440, OB07G11450, OB07G16910, OB07G17270,
OB07G17720, OB07G21100, OB07G21780, OB07G26100, OB07G31120, OB07G32300, OB07G32860, OB08G10060, OB08G11130, OB08G13540, OB08G14910, OB08G15410, OB08G16330, OB08G16600, OB08G19060, OB08G20100, OB08G21500, OB08G22460, OB08G24070, OB08G24910, OB08G25980, OB08G26160, OB09G11060, OB09G14190, OB09G15710,
OB09G21700, OB09G21710, OB09G23430, OB09G23500, OB09G24360, OB09G24400, OB09G24620, OB09G24710, OB09G25480, OB09G25990, OB09G26990, OB10G10040, OB10G10180, OB10G11530, OB10G11630, OB10G12920, OB10G13810, OB10G13840, OB10G14490, OB10G15280, OB10G16190, OB10G18170, OB10G18490, OB10G19580, OB10G20100,
OB10G21000, OB10G23920, OB10G23930, OB10G24610, OB10G25330, OB10G27080, OB10G27100, OB11G12940, OB11G13000, OB11G15080, OB11G15670, OB11G15900, OB11G18890, OB11G19350, OB11G19920, OB11G23150, OB11G25450, OB12G11170, OB12G16280, OB12G18140, OB12G18150, OB12G18920, OB12G19330, OB12G19390, OB12G19750,
OB12G20500, OB12G21290, OB12G21340, OB12G22040, OB12G23590, OB12G24400, OB12G25730
